A KEGG organism pathway
Organism: Bombus impatiens (common eastern bumble bee) (Eukaryotes > Animals > Insects > Hymenoptera)
The steps and any description are KEGG's general ones. This genome's genes are matched to them by orthology.

Reaction sequence 1
1. Tetrahydrofolate <=> 5,10-Methylenetetrahydrofolate. 5,10-Methylenetetrahydrofolate + Glycine + H2O <=> Tetrahydrofolate + L-Serine (R00945, EC 2.1.2.1). Catalysed by glycine hydroxymethyltransferase: Shmt (100741844).
2. 5,10-Methylenetetrahydrofolate <=> 5,10-Methenyltetrahydrofolate. 5,10-Methylenetetrahydrofolate + NADP+ <=> 5,10-Methenyltetrahydrofolate + NADPH (R01220, EC 1.5.1.5). Catalysed by methylenetetrahydrofolate dehydrogenase (NADP+) / methenyltetrahydrofolate cyclohydrolase / formyltetrahydrofolate synthetase: pug (100741383). Alternatively: 5,10-Methylenetetrahydrofolate + NAD+ <=> 5,10-Methenyltetrahydrofolate + NADH (R01218, EC 1.5.1.15). Catalysed by methylenetetrahydrofolate dehydrogenase(NAD+) / 5,10-methenyltetrahydrofolate cyclohydrolase: Nmdmc (100742580).
3. 5,10-Methenyltetrahydrofolate <=> 10-Formyltetrahydrofolate. 5,10-Methenyltetrahydrofolate + H2O <=> 10-Formyltetrahydrofolate + H+ (R01655, EC 3.5.4.9). Catalysed by methylenetetrahydrofolate dehydrogenase (NADP+) / methenyltetrahydrofolate cyclohydrolase / formyltetrahydrofolate synthetase: pug; methylenetetrahydrofolate dehydrogenase(NAD+) / 5,10-methenyltetrahydrofolate cyclohydrolase: Nmdmc.
4. 10-Formyltetrahydrofolate <=> Tetrahydrofolate. Tetrahydrofolate + Formate + ATP <=> ADP + Orthophosphate + 10-Formyltetrahydrofolate (R00943, EC 6.3.4.3). Catalysed by methylenetetrahydrofolate dehydrogenase (NADP+) / methenyltetrahydrofolate cyclohydrolase / formyltetrahydrofolate synthetase: pug.

Reaction sequence 2
1. L-Methionine => S-Adenosyl-L-methionine. Orthophosphate + Diphosphate + S-Adenosyl-L-methionine <=> ATP + L-Methionine + H2O (R00177, EC 2.5.1.6). Catalysed by S-adenosylmethionine synthetase: Sam-S (100745715).
2. S-Adenosyl-L-methionine => S-Adenosyl-L-homocysteine. S-Adenosyl-L-methionine + DNA cytosine <=> S-Adenosyl-L-homocysteine + 5-Methylcytosine in DNA (R04858, EC 2.1.1.37). Catalysed by DNA (cytosine-5)-methyltransferase 1: 100741065, Dnmt1a (100742803).
3. S-Adenosyl-L-homocysteine => L-Homocysteine. S-Adenosyl-L-homocysteine + H2O <=> Adenosine + L-Homocysteine (R00192, EC 3.13.2.1). Catalysed by adenosylhomocysteinase: 100742528, Ahcy (100747244).
4. L-Serine + L-Homocysteine => L-Cystathionine. L-Serine + L-Homocysteine <=> L-Cystathionine + H2O (R01290, EC 4.2.1.22). Catalysed by cystathionine beta-synthase: Cbs (100741040).

Further reactions
* Sarcosine => Glycine. Sarcosine + Tetrahydrofolate + Electron-transferring flavoprotein <=> Glycine + 5,10-Methylenetetrahydrofolate + Reduced electron-transferring flavoprotein (R00611, EC 1.5.8.3). Catalysed by sarcosine dehydrogenase: 100748086.
* L-Cystathionine => L-Cysteine. L-Cystathionine + H2O <=> L-Cysteine + Ammonia + 2-Oxobutanoate (R01001, EC 4.4.1.1). Catalysed by cystathionine gamma-lyase: Cth (100744078).
* Betaine aldehyde => Betaine. Betaine aldehyde + NAD+ + H2O <=> Betaine + NADH + 2 H+ (R02565, EC 1.2.1.8). Catalysed by aldehyde dehydrogenase family 7 member A1: Aldh7A1 (100747121).
* Betaine aldehyde => Betaine. Betaine aldehyde + NADP+ + H2O <=> Betaine + NADPH + 2 H+ (R02566, EC 1.2.1.8). Catalysed by aldehyde dehydrogenase family 7 member A1: Aldh7A1.
* Tetrahydrofolate <=> 5,10-Methylenetetrahydrofolate. [Protein]-S8-aminomethyldihydrolipoyllysine + Tetrahydrofolate <=> Dihydrolipoylprotein + 5,10-Methylenetetrahydrofolate + Ammonia (R04125, EC 2.1.2.10). Catalysed by glycine cleavage system T protein (aminomethyltransferase): 100746927.
* 5,10-Methylenetetrahydrofolate <=> Dihydrofolate. dUMP + 5,10-Methylenetetrahydrofolate <=> Dihydrofolate + dTMP (R02101, EC 2.1.1.45). Catalysed by thymidylate synthase: Ts (105680741).
* Dihydrofolate <=> Tetrahydrofolate. Tetrahydrofolate + NAD+ <=> Dihydrofolate + NADH + H+ (R00936, EC 1.5.1.3). Catalysed by dihydrofolate reductase: Dhfr (100740397).
* Dihydrofolate <=> Tetrahydrofolate. Tetrahydrofolate + NADP+ <=> Dihydrofolate + NADPH + H+ (R00939, EC 1.5.1.3). Catalysed by dihydrofolate reductase: Dhfr.
* 5,10-Methenyltetrahydrofolate => Folinic acid. Folinic acid <=> 5,10-Methenyltetrahydrofolate + H2O (R02300, EC 2.1.2.10). Catalysed by glycine cleavage system T protein (aminomethyltransferase): 100746927.
* Folinic acid => 5,10-Methenyltetrahydrofolate. ATP + Folinic acid + H+ <=> ADP + Orthophosphate + 5,10-Methenyltetrahydrofolate (R02301, EC 6.3.3.2). Catalysed by 5-formyltetrahydrofolate cyclo-ligase: Mthfs (100744433).
* 5,10-Methenyltetrahydrofolate => Tetrahydrofolate. 5'-Phosphoribosylglycinamide + 5,10-Methenyltetrahydrofolate + H2O <=> 5'-Phosphoribosyl-N-formylglycinamide + Tetrahydrofolate (R04326, EC 2.1.2.2). Catalysed by phosphoribosylamine--glycine ligase / phosphoribosylglycinamide formyltransferase / phosphoribosylformylglycinamidine cyclo-ligase: Gart (100745134).
* 10-Formyltetrahydrofolate => Tetrahydrofolate. 10-Formyltetrahydrofolate + NADP+ + H2O <=> Tetrahydrofolate + CO2 + NADPH + H+ (R00941, EC 1.5.1.6). Catalysed by formyltetrahydrofolate dehydrogenase: 100746301.
* 10-Formyltetrahydrofolate <=> Tetrahydrofolate. 10-Formyltetrahydrofolate + 5'-Phosphoribosylglycinamide <=> Tetrahydrofolate + 5'-Phosphoribosyl-N-formylglycinamide (R04325, EC 2.1.2.2). Catalysed by phosphoribosylamine--glycine ligase / phosphoribosylglycinamide formyltransferase / phosphoribosylformylglycinamidine cyclo-ligase: Gart.
* 10-Formyltetrahydrofolate <=> Tetrahydrofolate. 10-Formyltetrahydrofolate + 1-(5'-Phosphoribosyl)-5-amino-4-imidazolecarboxamide <=> Tetrahydrofolate + 1-(5'-Phosphoribosyl)-5-formamido-4-imidazolecarboxamide (R04560, EC 2.1.2.3). Catalysed by phosphoribosylaminoimidazolecarboxamide formyltransferase / IMP cyclohydrolase: 100742654.
* Glycine + S-Adenosyl-L-methionine => Sarcosine + S-Adenosyl-L-homocysteine. S-Adenosyl-L-methionine + Glycine <=> S-Adenosyl-L-homocysteine + Sarcosine (R00367, EC 2.1.1.20). Catalysed by glycine N-methyltransferase: Gnmt (100742588).
* L-Homocysteine => L-Methionine. S-Methyl-L-methionine + L-Homocysteine <=> 2 L-Methionine (R11063, EC 2.1.1.10). Catalysed by homocysteine S-methyltransferase: 100742108, 100742838.
* Folate => Tetrahydrofolate. Tetrahydrofolate + 2 NAD+ <=> Folate + 2 NADH + 2 H+ (R00937, EC 1.5.1.3). Catalysed by dihydrofolate reductase: Dhfr.
* Folate => Tetrahydrofolate. Tetrahydrofolate + 2 NADP+ <=> Folate + 2 NADPH + 2 H+ (R00940, EC 1.5.1.3). Catalysed by dihydrofolate reductase: Dhfr.
* Folate <=> Dihydrofolate. Dihydrofolate + NAD+ <=> Folate + NADH + H+ (R02235, EC 1.5.1.3). Catalysed by dihydrofolate reductase: Dhfr.
* Folate <=> Dihydrofolate. Dihydrofolate + NADP+ <=> Folate + NADPH + H+ (R02236, EC 1.5.1.3). Catalysed by dihydrofolate reductase: Dhfr.

Other genes on the map
* 100749331: glycine dehydrogenase (decarboxylating), mitochondrial isoform X1 [K00281; EC 1.4.4.2]
* 100744422: dihydrolipoyl dehydrogenase, mitochondrial [K00382; EC 1.8.1.4]
* ppl (100741254): glycine cleavage system H protein, mitochondrial [K02437]
* 100748829: methylenetetrahydrofolate reductase

Name of this pathway: One carbon pool by folate - Bombus impatiens (common eastern bumble bee)
KEGG pathway bim00670
Class: Metabolism > Metabolism of cofactors and vitamins

Modules complete in this genome
* Methionine degradation (M00035)
* C1-unit interconversion, eukaryotes (M00141)
* Cysteine biosynthesis, homocysteine + serine => cysteine (M00338)
* Glycine cleavage system (M00621)
